Redox homeostasis > glutathione-based redox regulation > glutathione S-transferase activities
Utricularia gibba, MapMan bin assignment (PLAZA 5.0)

Identifier: 10.3.3
Parent bin: Redox homeostasis > glutathione-based redox regulation
Child terms with annotated genes: Redox homeostasis > glutathione-based redox regulation > glutathione S-transferase activities > class zeta glutathione S-transferase (1); Redox homeostasis > glutathione-based redox regulation > glutathione S-transferase activities > class theta glutathione S-transferase (1); Redox homeostasis > glutathione-based redox regulation > glutathione S-transferase activities > class tau glutathione S-transferase (7); Redox homeostasis > glutathione-based redox regulation > glutathione S-transferase activities > class phi glutathione S-transferase (2); Redox homeostasis > glutathione-based redox regulation > glutathione S-transferase activities > class lambda glutathione S-transferase (1)

Redox homeostasis > glutathione-based redox regulation > glutathione S-transferase activities > class zeta glutathione S-transferase (1):
unitig_8.g3612

Redox homeostasis > glutathione-based redox regulation > glutathione S-transferase activities > class theta glutathione S-transferase (1):
- unitig_26.g9702

Redox homeostasis > glutathione-based redox regulation > glutathione S-transferase activities > class tau glutathione S-transferase (7):
- unitig_22.g5643
- unitig_22.g5580
- unitig_899.g15572
- unitig_22.g5649
- unitig_24.g30588
- unitig_22.g5642
- unitig_8.g3666

Redox homeostasis > glutathione-based redox regulation > glutathione S-transferase activities > class phi glutathione S-transferase (2):
unitig_32.g10730 unitig_22.g5243

Redox homeostasis > glutathione-based redox regulation > glutathione S-transferase activities > class lambda glutathione S-transferase (1):
unitig_22.g5081
